# RNA processing > pre-mRNA splicing > spliceosome-associated non-snRNP factor activities > splicing factor (RSZ32/33)

Organism: Lotus japonicus
Source: MapMan bin assignment (PLAZA 5.0)

Genes assigned to this bin (2):
- Lj1g0023413
- Lj1g0023882

Identifier: 16.2.6.5
Parent bin: RNA processing > pre-mRNA splicing > spliceosome-associated non-snRNP factor activities
